Organism: Nocardioides flavescens. Proteins placed by automatic annotation (unreviewed entries).

Sub-pathway: 1,4-dihydroxy-2-naphthoate from chorismate
Step 2 of 7: 2-succinyl-5-enolpyruvyl-6-hydroxy-3-cyclohexene-1-carboxylic-acid synthase (EC 2.2.1.9). Genes: menD (GRQ65_11410, A0A6L7EXF1)
  isochorismate + 2-oxoglutarate + H(+) = 5-enolpyruvoyl-6-hydroxy-2-succinyl-cyclohex-3-ene-1-carboxylate + CO2 [RHEA:25593]
Step 4 of 7: o-succinylbenzoate synthase (EC 4.2.1.113). Genes: menC (GRQ65_11405, A0A6L7ERT7)
  (1R,6R)-6-hydroxy-2-succinyl-cyclohexa-2,4-diene-1-carboxylate = 2-succinylbenzoate + H2O [RHEA:10196]
Step 6 of 7: 1,4-dihydroxy-2-naphthoyl-CoA synthase (EC 4.1.3.36). Genes: menB (GRQ65_05965, A0A6L7EP53)
  2-succinylbenzoyl-CoA + H(+) = 1,4-dihydroxy-2-naphthoyl-CoA + H2O [RHEA:26562]

Pathway: 1,4-dihydroxy-2-naphthoate biosynthesis (quinol/quinone metabolism) in Nocardioides flavescens.
